phaeogem Fistulifera solaris: Reactions with no subsystem (part 5 of 10)
Organism: Fistulifera solaris
1096 reactions and 4134 genes.

496. ATP phosphohydrolase (protein-secreting) (NUCLEOSIDE-TRIPHOSPHATASE-RXN)
   H2O + a nucleoside triphosphate -> phosphate + a nucleoside diphosphate + H+  (cytosol)
   Genes: (FisN_16Hu272) or (FisN_2Lh586) or (FisN_11Hh335) or (FisN_10Lh227) or (FisN_20Hh141) or (FisN_4Hh328) or (FisN_8Hh256) or (FisN_12Hh037) or (FisN_6Lh012) or (FisN_2Hh185) or (FisN_1Lh574) or (FisN_13Lh296) or (FisN_25Hh181) or (FisN_13Lh153) or (FisN_10Lh299) or (FisN_16Lh069) or (FisN_4Lh305) or (FisN_32Lh028) or (FisN_24Lh107) or (FisN_3Lh027) or (FisN_4Hu074) or (FisN_25Hh076) or (FisN_4Hh197) or (FisN_6Lh405) or (FisN_8Hh170) or (FisN_19Hh201) or (FisN_16Hh234) or (FisN_3Hh071) or (FisN_36Hh015) or (FisN_27Lh065) or (FisN_4Hh499) or (FisN_13Hh181) or (FisN_19Lh143) or (FisN_22Lh238) or (FisN_7Hh241) or (FisN_4Lh067) or (FisN_11Hh310) or (FisN_15Lh245) or (FisN_5Lh443) or (FisN_5Lh348) or (FisN_1Lh587) or (FisN_22Lh134) or (FisN_5Hh396) or (FisN_9Lh292) or (FisN_9Lh276) or (FisN_6Hh269) or (FisN_7Hh128) or (FisN_7Hh173) or (FisN_11Lh197) or (FisN_2Hh171) or (FisN_25Hh208) or (FisN_21Lh250) or (FisN_25Hh004) or (FisN_26Hu173) or (FisN_23Lh200) or (FisN_1Hh574) or (FisN_10Hh228) or (FisN_8Lh335) or (FisN_32Hh054) or (FisN_32Lh031) or (FisN_22Hh009) or (FisN_33Lh012) or (FisN_4Hh570) or (FisN_19Lh273) or (FisN_13Hh224) or (FisN_1Hh193) or (FisN_8Hh309) or (FisN_10Hh086) or (FisN_3Hh014) or (FisN_9Lh286) or (FisN_34Hh023) or (FisN_1Hh044) or (FisN_6Lh151) or (FisN_1Lh597) or (FisN_3Hh136) or (FisN_4Hh005) or (FisN_26Hh098) or (FisN_6Hh277) or (FisN_3Lh368) or (FisN_18Lh071) or (FisN_12Lh290) or (FisN_1Hh496) or (FisN_14Lh276) or (FisN_26Hh079) or (FisN_20Hu276) or (FisN_19Hh294) or (FisN_21Lh005) or (FisN_12Lh294) or (FisN_19Lh257) or (FisN_1Hh575) or (FisN_15Hh123) or (FisN_23Lh067) or (FisN_14Hh333) or (FisN_21Lh060) or (FisN_10Lh238) or (FisN_7Lh173) or (FisN_17Lh077) or (FisN_12Hh358) or (FisN_15Hh019) or (FisN_18Hh079) or (FisN_15Lh123) or (FisN_16Lh054) or (FisN_1Hh587) or (FisN_3Lh191) or (FisN_12Hh095) or (FisN_19Hh318) or (FisN_23Hh147) or (FisN_27Lh042) or (FisN_18Lh224) or (FisN_9Lh176) or (FisN_3Lh511) or (FisN_3Lh067) or (FisN_23Lh061) or (FisN_2Hh305) or (FisN_17Hh299) or (FisN_9Lh058) or (FisN_12Lh244) or (FisN_12Hh147) or (FisN_12Hh243) or (FisN_17Hh298) or (FisN_4Hh557) or (FisN_21Hh136) or (FisN_3Hu437) or (FisN_14Hh298) or (FisN_17Lh119) or (FisN_3Hh511) or (FisN_6Lh007) or (FisN_17Hh069) or (FisN_3Hh164) or (FisN_12Lh379) or (FisN_23Lh147) or (FisN_38Hh017) or (FisN_34Lh030) or (FisN_25Lh076) or (FisN_5Hh363) or (FisN_10Lh068) or (FisN_14Hh307) or (FisN_2Lh199) or (FisN_16Hh277) or (FisN_5Lh354) or (FisN_20Hh227) or (FisN_22Lh131) or (FisN_13Lh319) or (FisN_11Lh168) or (FisN_34Lh023) or (FisN_24Lh078) or (FisN_32Hu048) or (FisN_3Lh380) or (FisN_1Hh237) or (FisN_24Hh235) or (FisN_13Lh354) or (FisN_3Hh503) or (FisN_11Hh114) or (FisN_15Lh025) or (FisN_22Lh078) or (FisN_12Lh221) or (FisN_32Lh054) or (FisN_27Hh072) or (FisN_24Hh107) or (FisN_1Lh332) or (FisN_1Hh659) or (FisN_17Lh168) or (FisN_14Hh155) or (FisN_18Lh138) or (FisN_1Lh489) or (FisN_18Hh305) or (FisN_12Lh310) or (FisN_4Lh109) or (FisN_7Lu064) or (FisN_1Hh147) or (FisN_9Lh097) or (FisN_9Lh378) or (FisN_13Hh319) or (FisN_4Hh331) or (FisN_9Hh276) or (FisN_6Hh244) or (FisN_4Lh288) or (FisN_27Lh061) or (FisN_11Lh164) or (FisN_8Lh309) or (FisN_8Hh335) or (FisN_5Hh476) or (FisN_15Hh147) or (FisN_15Hh155) or (FisN_20Hh023) or (FisN_4Lh570) or (FisN_14Hh081) or (FisN_25Lh143) or (FisN_2Lh414) or (FisN_8Lh230) or (FisN_25Lh113) or (FisN_7Lh274) or (FisN_3Hh027) or (FisN_21Hu004) or (FisN_4Lh399) or (FisN_1Hh554) or (FisN_7Lh307) or (FisN_3Hh191) or (FisN_10Lh077) or (FisN_23Lh169) or (FisN_21Hh005) or (FisN_11Hh168) or (FisN_17Lh298) or (FisN_4Lh051) or (FisN_25Lh192) or (FisN_22Lh125) or (FisN_1Hh075) or (FisN_11Lh005) or (FisN_14Lh298) or (FisN_23Hh229) or (FisN_5Hh280) or (FisN_2Lh258) or (FisN_4Lh532) or (FisN_12Hh379) or (FisN_4Lh557) or (FisN_17Hu060) or (FisN_18Hh194) or (FisN_10Hh238) or (FisN_23Hh067) or (FisN_5Hh067) or (FisN_22Lh236) or (FisN_6Lh334) or (FisN_3Hh271) or (FisN_15Hh057) or (FisN_19Hh251) or (FisN_32Lh079) or (FisN_7Lh189) or (FisN_11Hh050) or (FisN_1Lh237) or (FisN_4Hh532) or (FisN_11Hh258) or (FisN_5Lh298) or (FisN_4Lh499) or (FisN_5Lh067) or (FisN_3Lh196) or (FisN_8Lh170) or (FisN_26Hh081) or (FisN_19Lh294) or (FisN_13Lh232) or (FisN_14Lh081) or (FisN_25Hh084) or (FisN_22Hh109) or (FisN_5Lh406) or (FisN_22Hh223) or (FisN_4Hh130) or (FisN_22Lh009) or (FisN_20Lh275) or (FisN_12Hh174) or (FisN_9Hh058) or (FisN_20Hh275) or (FisN_30Hh034) or (FisN_27Hh042) or (FisN_9Lh323) or (FisN_2Lh593) or (FisN_27Hh061) or (FisN_16Hh157) or (FisN_2Hu291) or (FisN_11Lh220) or (FisN_5Lh325) or (FisN_11Lh335) or (FisN_14Lh333) or (FisN_1Lh266) or (FisN_23Hh109) or (FisN_5Hh348) or (FisN_23Hh061) or (FisN_18Hh106) or (FisN_22Hh131) or (FisN_14Lh234) or (FisN_4Lu447) or (FisN_3Hh624) or (FisN_5Lh363) or (FisN_28Hh110) or (FisN_1Hh055) or (FisN_12Hh244) or (FisN_4Hh490) or (FisN_25Hh192) or (FisN_20Hh027) or (FisN_11Hh095) or (FisN_19Lh113) or (FisN_2Lh395) or (FisN_7Lh114) or (FisN_1Hh057) or (FisN_15Lh019) or (FisN_16Lu274) or (FisN_1Lh665) or (FisN_4Hu076) or (FisN_17Hh210) or (FisN_10Hh068) or (FisN_15Lh122) or (FisN_25Lh075) or (FisN_4Lh197) or (FisN_7Hh160) or (FisN_3Lh503) or (FisN_16Hh156) or (FisN_3Hh309) or (FisN_7Lh160) or (FisN_12Hh017) or (FisN_12Lh037) or (FisN_23Lh229) or (FisN_26Lh081) or (FisN_21Lh104) or (FisN_5Hh041) or (FisN_20Hh162) or (FisN_2Hh544) or (FisN_19Hh143) or (FisN_21Hh030) or (FisN_4Hh006) or (FisN_14Lh307) or (FisN_20Lh023) or (FisN_21Lh184) or (FisN_29Lh037) or (FisN_1Hh266) or (FisN_14Hh008) or (FisN_19Lh251) or (FisN_34Lh011) or (FisN_24Lh191) or (FisN_12Lh346) or (FisN_1Hh706) or (FisN_14Lh203) or (FisN_7Hh207) or (FisN_6Hh369) or (FisN_4Hh067) or (FisN_3Lh271) or (FisN_11Hh082) or (FisN_34Lh055) or (FisN_4Hh399) or (FisN_6Lh270) or (FisN_6Hh140) or (FisN_25Lh084) or (FisN_3Hh241) or (FisN_13Hh296) or (FisN_1Hh332) or (FisN_8Lh334) or (FisN_16Lh103) or (FisN_15Hh257) or (FisN_10Hh289) or (FisN_26Hu174) or (FisN_12Lh270) or (FisN_11Hh146) or (FisN_10Hh072) or (FisN_25Hh190) or (FisN_27Hh065) or (FisN_14Hh276) or (FisN_16Hh054) or (FisN_21Lh023) or (FisN_25Lh074) or (FisN_22Hh078) or (FisN_34Hh008) or (FisN_9Hh329) or (FisN_17Lh041) or (FisN_1Lh706) or (FisN_2Hh586) or (FisN_21Lh021) or (FisN_3Hh196) or (FisN_9Hh176) or (FisN_7Lh303) or (FisN_11Lh082) or (FisN_3Lh455) or (FisN_4Lh353) or (FisN_3Hh455) or (FisN_12Hu168) or (FisN_7Lh241) or (FisN_15Lh147) or (FisN_14Lh246) or (FisN_25Lh181) or (FisN_14Hh203) or (FisN_27Hh015) or (FisN_4Hh069) or (FisN_25Hh002) or (FisN_2Hh258) or (FisN_1Lh006) or (FisN_7Hh283) or (FisN_16Lh157) or (FisN_12Lh358) or (FisN_15Hh346) or (FisN_34Hh011) or (FisN_15Lh346) or (FisN_4Hh109) or (FisN_5Lh255) or (FisN_22Hh134) or (FisN_11Hh081) or (FisN_2Lh162) or (FisN_7Hh303) or (FisN_6Hh071) or (FisN_8Hh283) or (FisN_11Lh095) or (FisN_2Hh164) or (FisN_5Hh325) or (FisN_13Lh366) or (FisN_7Hh189) or (FisN_3Hh368) or (FisN_7Lh003) or (FisN_23Lh085) or (FisN_17Hh077) or (FisN_4Lh069) or (FisN_25Hh074) or (FisN_5Lh476) or (FisN_2Lh185) or (FisN_12Lh017) or (FisN_2Hh281) or (FisN_12Hh248) or (FisN_10Hh077) or (FisN_32Hh047) or (FisN_8Lh283) or (FisN_2Lh281) or (FisN_1Hh703) or (FisN_22Hh166) or (FisN_6Hh151) or (FisN_32Hh079) or (FisN_UnNu031) or (FisN_10Lh072) or (FisN_1Lh094) or (FisN_2Hh162) or (FisN_19Hh257) or (FisN_20Hh118) or (FisN_12Hh270) or (FisN_23Lh109) or (FisN_17Hh041) or (FisN_34Lh008) or (FisN_1Lh075) or (FisN_5Hh054) or (FisN_24Hh218) or (FisN_4Hh559) or (FisN_9Lh321) or (FisN_3Hh187) or (FisN_1Hh280) or (FisN_23Hh085) or (FisN_1Hh006) or (FisN_5Lh054) or (FisN_22Hh113) or (FisN_9Hh321) or (FisN_9Hh286) or (FisN_17Lh299) or (FisN_9Hh378) or (FisN_5Hh298) or (FisN_10Hh256) or (FisN_39Lh021) or (FisN_10Lh228) or (FisN_8Lh256) or (FisN_36Lh015) or (FisN_1Lh055) or (FisN_24Hh191) or (FisN_3Hh435) or (FisN_25Hh164) or (FisN_14Hh234) or (FisN_6Lh277) or (FisN_2Hh199) or (FisN_14Lh155) or (FisN_13Hh153) or (FisN_11Lh146) or (FisN_26Lh079) or (FisN_2Hu254) or (FisN_2Hh110) or (FisN_7Lh188) or (FisN_1Lh154) or (FisN_32Hh017) or (FisN_1Lh703) or (FisN_7Hh003) or (FisN_22Hh236) or (FisN_27Lh072) or (FisN_5Lh396) or (FisN_4Hh353) or (FisN_18Hh111) or (FisN_1Lh044) or (FisN_4Lh559) or (FisN_1Hh665) or (FisN_13Hh354) or (FisN_1Hh597) or (FisN_18Hh235) or (FisN_9Lh200) or (FisN_15Lh257) or (FisN_17Hh092) or (FisN_11Hh005) or (FisN_13Hh046) or (FisN_25Lh164) or (FisN_18Lh106) or (FisN_3Lh187) or (FisN_16Lh304) or (FisN_21Lh142) or (FisN_13Hh103) or (FisN_4Hh288) or (FisN_3Lh309) or (FisN_22Lh105) or (FisN_8Lh224) or (FisN_6Hh007) or (FisN_4Hh051) or (FisN_2Lh411) or (FisN_22Hh105) or (FisN_11Lh310) or (FisN_5Hh406) or (FisN_3Hh021) or (FisN_1Hh270) or (FisN_21Hh248) or (FisN_30Lh015) or (FisN_1Lh147) or (FisN_9Hh097) or (FisN_3Lh164) or (FisN_15Hh025) or (FisN_12Lh095) or (FisN_38Lh012) or (FisN_34Hh055) or (FisN_20Lh141) or (FisN_32Hh028) or (FisN_3Lh481) or (FisN_25Lh190) or (FisN_10Hh299) or (FisN_2Hh414) or (FisN_10Lh024) or (FisN_1Lh659) or (FisN_6Hh012) or (FisN_3Lh435) or (FisN_5Hh364) or (FisN_30Lh034) or (FisN_16Hh304) or (FisN_5Lh364) or (FisN_18Hh138) or (FisN_7Hh307) or (FisN_4Lh006) or (FisN_6Lh140) or (FisN_16Lh277) or (FisN_25Lh208) or (FisN_17Lh092) or (FisN_25Lh002) or (FisN_7Hh119) or (FisN_17Lh069) or (FisN_21Hh021) or (FisN_8Hh334) or (FisN_33Lh026) or (FisN_9Hh200) or (FisN_6Hh405) or (FisN_12Hh294) or (FisN_21Lh030) or (FisN_28Lh110) or (FisN_39Lh028) or (FisN_27Lh015) or (FisN_1Lh575) or (FisN_5Hh354) or (FisN_22Hh238) or (FisN_18Lh235) or (FisN_16Hh103) or (FisN_12Lh162) or (FisN_3Hh513) or (FisN_3Lh021) or (FisN_1Lh270) or (FisN_19Lh195) or (FisN_13Lh103) or (FisN_3Lh241) or (FisN_10Lh256) or (FisN_6Hh219) or (FisN_13Lh046) or (FisN_1Lh280) or (FisN_4Lu453) or (FisN_4Hh305) or (FisN_21Hh250) or (FisN_17Lh043) or (FisN_8Lh374) or (FisN_2Hh395) or (FisN_10Hh024) or (FisN_2Lh544) or (FisN_1Hh154) or (FisN_16Hh287) or (FisN_5Lh280) or (FisN_20Lh084) or (FisN_15Hu349) or (FisN_5Hh255) or (FisN_25Hh143) or (FisN_22Lh113) or (FisN_36Lh029) or (FisN_32Lh017) or (FisN_19Hh113) or (FisN_1Hh094) or (FisN_6Lh369) or (FisN_15Hh245) or (FisN_7Hh114) or (FisN_12Hh310) or (FisN_38Lh017) or (FisN_25Hh113) or (FisN_6Lh244) or (FisN_16Lh287) or (FisN_29Hh037) or (FisN_3Lh513) or (FisN_5Hh443) or (FisN_3Lh014) or (FisN_12Lh174) or (FisN_1Lh193) or (FisN_11Hh164) or (FisN_19Hh195) or (FisN_5Hh064) or (FisN_24Lh218) or (FisN_9Lh324) or (FisN_3Hh481) or (FisN_15Lh155) or (FisN_9Hu059) or (FisN_8Hh230) or (FisN_23Hh200) or (FisN_1Lh346) or (FisN_6Lh219) or (FisN_2Hu429) or (FisN_39Hu027) or (FisN_21Hh184) or (FisN_16Lh234) or (FisN_16Hu273) or (FisN_6Lh269) or (FisN_21Lh136) or (FisN_25Lh004) or (FisN_19Lh275) or (FisN_6Hh270) or (FisN_9Hh324) or (FisN_13Lh266) or (FisN_32Lu038) or (FisN_12Lh057) or (FisN_11Hh220) or (FisN_16Hh069) or (FisN_20Lh227) or (FisN_16Lu275) or (FisN_9Hh323) or (FisN_7Lh207) or (FisN_25Hh075) or (FisN_3Hh380) or (FisN_4Lh186) or (FisN_17Hh043) or (FisN_10Hh227) or (FisN_14Hh246) or (FisN_4Hh186) or (FisN_13Hh366) or (FisN_26Lh098) or (FisN_22Lh223) or (FisN_7Hu063) or (FisN_14Lh008) or (FisN_18Lh111) or (FisN_11Lh081) or (FisN_11Hh197) or (FisN_21Hh142) or (FisN_1Hh489) or (FisN_7Lh283) or (FisN_7Lh119) or (FisN_22Lh109) or (FisN_4Lh130) or (FisN_38Hh012) or (FisN_7Lh128) or (FisN_22Lh166) or (FisN_2Lu546) or (FisN_2Lh110) or (FisN_11Lh258) or (FisN_1Hh519) or (FisN_19Hh273) or (FisN_12Hh057) or (FisN_1Lh057) or (FisN_12Lh243) or (FisN_18Lh079) or (FisN_8Lh239) or (FisN_6Hh285) or (FisN_17Hh119) or (FisN_15Lh057) or (FisN_12Hh302) or (FisN_12Lh302) or (FisN_6Lh285) or (FisN_5Lh041) or (FisN_9Lh329) or (FisN_22Hh125) or (FisN_33Hh012) or (FisN_12Lh147) or (FisN_1Hu672) or (FisN_11Hh124) or (FisN_9Lh046) or (FisN_13Hh266) or (FisN_7Hh274) or (FisN_6Lh071) or (FisN_34Hh030) or (FisN_18Hh071) or (FisN_18Lh194) or (FisN_3Lh624) or (FisN_11Hh340) or (FisN_10Lh289) or (FisN_12Hh290) or (FisN_11Lh340) or (FisN_3Lh546) or (FisN_3Hh423) or (FisN_8Hh374) or (FisN_15Hh122) or (FisN_24Lh235) or (FisN_21Hh060) or (FisN_1Lh554) or (FisN_1Lh519) or (FisN_8Hh224) or (FisN_16Lh156) or (FisN_12Hh162) or (FisN_39Hh028) or (FisN_23Hh169) or (FisN_5Lh064) or (FisN_2Hh411) or (FisN_9Hh292) or (FisN_20Lh136) or (FisN_18Lh308) or (FisN_12Lh248) or (FisN_32Lh047) or (FisN_18Hh308) or (FisN_29Lh138) or (FisN_20Lh162) or (FisN_33Hh026) or (FisN_39Hh021) or (FisN_18Lh305) or (FisN_13Hh232) or (FisN_21Hh104) or (FisN_32Hh031) or (FisN_11Lh124) or (FisN_20Hh136) or (FisN_2Lh164) or (FisN_4Lh005) or (FisN_18Hh224) or (FisN_1Lh507) or (FisN_21Hh023) or (FisN_9Hh046) or (FisN_3Hh067) or (FisN_20Hh084) or (FisN_8Hh239) or (FisN_20Lh118) or (FisN_17Hh168) or (FisN_11Lh050) or (FisN_17Lh210) or (FisN_2Lh305) or (FisN_4Lh328) or (FisN_1Hh507) or (FisN_36Hh029) or (FisN_2Lh171) or (FisN_13Lh224) or (FisN_13Lh181) or (FisN_3Lh423) or (FisN_4Hu124) or (FisN_1Hh346) or (FisN_20Lh027) or (FisN_3Hh546) or (FisN_30Hh015) or (FisN_29Hh138) or (FisN_4Lh490) or (FisN_12Hh346) or (FisN_6Hh334) or (FisN_2Hh593) or (FisN_3Lh071) or (FisN_19Lh201) or (FisN_11Lh114) or (FisN_24Hh078) or (FisN_19Hh275) or (FisN_12Hh221) or (FisN_21Lh248) or (FisN_19Lh318) or (FisN_7Hh188) or (FisN_4Lh331)

497. omega-amidase (OMEGA-AMIDASE-RXN)
   a monoamide of a dicarboxylate + H2O -> a dicarboxylate + ammonium  (cytosol)
   Genes: (FisN_4Hh120 and FisN_4Lh120) or (FisN_8Hh208 and FisN_8Lh208) or (FisN_1Lh592 and FisN_1Hh592)

498. Oxaloacetate keto-enol-isomerase (OXALOACETATE-TAUTOMERASE-RXN)
   enol-oxaloacetate -> oxaloacetate  (cytosol)
   Genes: FisN_14Hh278 and FisN_14Lh278

499. FKBP-type peptidyl-prolyl cis-trans isomerase FklB (PEPTIDYLPROLYL-ISOMERASE-RXN)
   a [protein]-L-proline (ω = 180) <-> a [protein]-L-proline (ω = 0)  (cytosol)
   Genes: (FisN_16Lh212 and FisN_16Hh212 and FisN_13Hh035 and FisN_13Lh035) or (FisN_11Lh206 and FisN_11Hh206) or (FisN_4Lh042 and FisN_4Hh042) or (FisN_32Hh022 and FisN_32Lh022) or (FisN_4Lh392 and FisN_4Hh392) or (FisN_13Lh270 and FisN_13Hh270) or (FisN_11Lh190 and FisN_11Hh190) or (FisN_21Hh233 and FisN_21Lh233) or (FisN_12Lh105 and FisN_12Hh105) or (FisN_21Lh008 and FisN_21Hh008) or (FisN_4Hh522 and FisN_4Lh522) or (FisN_23Hu071) or (FisN_5Hh451 and FisN_5Lh451) or (FisN_33Hh009 and FisN_33Lh009) or (FisN_22Lh235 and FisN_22Hh235) or (FisN_35Lh032 and FisN_35Hh032) or (FisN_17Hh221 and FisN_17Lh221) or (FisN_28Hh013 and FisN_28Lh013) or (FisN_2Hh526 and FisN_2Lh526) or (FisN_12Hh318 and FisN_12Lh318) or (FisN_13Lh009 and FisN_13Hh009) or (FisN_17Hh222 and FisN_17Lh222) or (FisN_5Hh486 and FisN_5Lh486) or (FisN_14Lh347 and FisN_14Hh347) or (FisN_1Hh129 and FisN_1Lh129) or (FisN_7Hh294 and FisN_7Lh294) or (FisN_8Hh376 and FisN_8Lh376) or (FisN_5Hh117) or (FisN_10Hu002) or (FisN_2Lh509 and FisN_2Hh509) or (FisN_23Hh048 and FisN_23Lh048) or (FisN_2Lh478 and FisN_2Hh478) or (FisN_15Hh143 and FisN_15Lh143 and FisN_19Lu291) or (FisN_7Lh203 and FisN_7Hh203) or (FisN_18Lh162 and FisN_18Hh162) or (FisN_5Hh052 and FisN_5Lh052) or (FisN_15Hh097 and FisN_15Lh097) or (FisN_5Hh446 and FisN_5Lh446) or (FisN_4Hh522 and FisN_22Lh231 and FisN_4Lh522 and FisN_22Hh231) or (FisN_4Hh500 and FisN_4Lh500) or (FisN_3Hu242) or (FisN_1Hh143 and FisN_1Lh143) or (FisN_3Lu146) or (FisN_5Hh345 and FisN_5Lh345) or (FisN_9Hh128 and FisN_9Lh128) or (FisN_14Hh379) or (FisN_11Lh338 and FisN_11Lh339 and FisN_11Hh339 and FisN_11Hh338) or (FisN_13Hh050) or (FisN_4Hu223) or (FisN_13Lh050) or (FisN_1Hh160) or (FisN_1Hh305) or (FisN_14Hu217) or (FisN_31Lh031) or (FisN_23Hh061) or (FisN_14Hh233) or (FisN_23Hu020) or (FisN_13Lh343) or (FisN_13Hh220) or (FisN_23Lh061) or (FisN_1Lh160) or (FisN_31Hh031) or (FisN_14Lh233) or (FisN_25Lh095) or (FisN_13Lh220) or (FisN_25Hh095) or (FisN_7Hh019) or (FisN_22Hh184) or (FisN_22Lh184) or (FisN_13Hh343) or (FisN_7Lh019)

500. peptidyl-tRNA:aminoacyl-tRNA N-peptidyltransferase (PEPTIDYLTRANSFERASE-RXN)
   a peptidyl-[tRNA] + a charged tRNA -> a peptidyl-aminoacyl-[tRNA] + an uncharged tRNA  (cytosol)
   Genes: FisN_5Hu016

501. UDP glucosyltransferase (ambiguous) (PHENOL-BETA-GLUCOSYLTRANSFERASE-RXN)
   UDP-α-D-glucose + a phenol -> UDP + an aryl β-D-glucoside + H+  (cytosol)
   Genes: FisN_13Hh058 and FisN_13Lh058

502. 1-phosphatidyl-D-myo-inositol 2-acylhydrolase (PHOSPHATIDYLINOSITOL-DEACYLASE-RXN)
   a 1-phosphatidyl-1D-myo-inositol + H2O -> a 2-lysophosphatidyl-D-myo-inositol + a carboxylate + H+  (cytosol)
   Genes: FisN_10Hh341 and FisN_10Lh341

503. bifunctional polynucleotide phosphatase/kinase (POLYNUCLEOTIDE-3-PHOSPHATASE-RXN)
   a 3'-phosphopolynucleotide + H2O -> a polynucleotide without a 3'-phosphate + phosphate  (cytosol)
   Genes: (FisN_10Hh090 and FisN_10Lh090) or (FisN_12Hh106 and FisN_12Lh106 and FisN_1Lh061 and FisN_1Hh061) or (FisN_3Lh088)

504. polyribonucleotide 5'-hydroxyl-kinase (POLYNUCLEOTIDE-5-HYDROXYL-KINASE-RXN)
   a 5'-dephospho-[DNA] + ATP <-> a 5'-phospho-[DNA] + ADP + H+  (cytosol)
   Genes: (FisN_26Lh127 and FisN_26Hh127) or (FisN_20Hu276) or (FisN_1Hh281 and FisN_1Lh281) or (FisN_3Hh197 and FisN_3Lh197) or (FisN_10Hh090 and FisN_10Lh090) or (FisN_12Hh106 and FisN_12Lh106 and FisN_1Lh061 and FisN_1Hh061) or (FisN_3Lh088)

505. Prephenate:NADP+ oxidoreductase(decarboxylating) (PREPHENATE-DEHYDROGENASE-NADP+-RXN)
   prephenate + NADP+ -> 3-(4-hydroxyphenyl)pyruvate + CO2 + NADPH  (cytosol)
   Genes: (FisN_1Lh549 and FisN_1Hh549) or (FisN_6Hh136 and FisN_6Lh136) or (FisN_1Lh549 and FisN_6Hh136 and FisN_1Hh549 and FisN_6Lh136)

506. phenylpyruvate tautomerase (RXN-19491)
   (4-hydroxyphenyl)-enolpyruvate <-> 3-(4-hydroxyphenyl)pyruvate  (cytosol)
   Genes: FisN_8Hh189 and FisN_8Lh189

507. phosphoserine phosphatase (PSERPHOSPHA-RXN)
   L(or D)-O-phosphoserine + H2O + H+ -> D-or-L-serine + phosphate  (cytosol)
   Genes: (FisN_10Lh171 and FisN_10Hh171) or (FisN_24Lh049 and FisN_24Hh049) or (FisN_1Lh181 and FisN_8Lh412 and FisN_1Hu179 and FisN_1Hu177 and FisN_4Lu606 and FisN_1Hu178 and FisN_1Lu180 and FisN_8Hh412 and FisN_1Hh181)

508. ANase (PURINE-NUCLEOSIDASE-RXN)
   H2O + a purine ribonucleoside -> D-ribofuranose + a purine base  (cytosol)
   Genes: (FisN_11Hh332 and FisN_11Lh332) or (FisN_8Hh363 and FisN_8Lh363) or (FisN_22Hu064)

509. RXN-14882
   aldehydo-D-ribose <-> D-ribofuranose  (cytosol)

510. PYRAZIN-RXN
   pyrazinamide + H2O -> ammonium + pyrazine-2-carboxylate  (cytosol)
   Genes: (FisN_12Lu181) or (FisN_10Hh244 and FisN_10Lh244) or (FisN_7Hh061 and FisN_7Lh061)

511. NADPH2:quinone reductase (QOR-RXN)
   NADPH + 2 a quinone + H+ -> NADP+ + 2 a semiquinone  (cytosol)
   Genes: FisN_8Lh259 and FisN_8Hh259

512. peroxiredoxin 6, 1-Cys peroxiredoxin (R4-RXN)
   NADH + H+ + an organic hydroperoxide -> an alcohol + NAD+ + H2O  (cytosol)
   Genes: (FisN_29Hh087 and FisN_29Lh087) or (FisN_2Hh592 and FisN_2Lh592) or (FisN_2Hh484 and FisN_2Lh484) or (FisN_2Lh251) or (FisN_2Hu252) or (FisN_2Hh251)

513. all-trans-retinol dehydrogenase (NAD) (RETINOL-DEHYDROGENASE-RXN)
   all-trans-retinol + NAD+ <-> all-trans-retinal + H+ + NADH  (cytosol)
   Genes: (FisN_10Lh111 and FisN_10Hh111) or (FisN_26Lh121 and FisN_26Hh121) or (FisN_20Lh225 and FisN_20Hh225) or (FisN_20Lh164 and FisN_20Hh164)

514. cyclin-dependent kinase 7 (RNA-POLYMERASE-SUBUNIT-KINASE-RXN)
   ATP + [a DNA-directed RNA-polymerase] -> ADP + phospho-[DNA-directed RNA-polymerase]  (cytosol)
   Genes: (FisN_7Lh311) or (FisN_14Hh215 and FisN_14Lh215) or (FisN_2Lh370 and FisN_2Hh370) or (FisN_12Hh138 and FisN_12Lh138) or (FisN_5Hh298 and FisN_5Lh298) or (FisN_7Lh002 and FisN_7Hh002) or (FisN_25Hh218 and FisN_25Lh218) or (FisN_12Hh279)

515. (7,8-dihydropterin-6-yl)methyl diphosphate:4-(beta-D-ribofuranosyl)aniline 5'-phosphate 6-hydroxymethyl-7,8-dihydropterintransferase (RXN-10009)
   4-(β-D-ribofuranosyl)aminobenzene-5'-phosphate + (7,8-dihydropterin-6-yl)methyl diphosphate -> 7,8-dihydropterin-6-ylmethyl-4-(β-D-ribofuranosyl)aminobenzene 5'-phosphate + diphosphate  (cytosol)
   Genes: FisN_1Hh494 and FisN_1Lh494

516. RXN-10453
   3'-phosphoadenylyl-sulfate + an 11-hydroxyjasmonate -> adenosine 3',5'-bisphosphate + an 11-hydroxyjasmonate sulfate + H+  (cytosol)
   Genes: FisN_16Hh145 and FisN_16Lh145

517. 3'(2'), 5'-bisphosphate nucleotidase (325-BISPHOSPHATE-NUCLEOTIDASE-RXN)
   adenosine 3',5'-bisphosphate + H2O -> phosphate + AMP  (cytosol)
   Genes: FisN_2Lh468 and FisN_2Hh468

518. RXN-10674
   an apo-AsbD acyl-carrier protein + CoA <-> adenosine 3',5'-bisphosphate + a holo-[AsbD acyl-carrier protein] + H+  (cytosol)
   Genes: (FisN_9Lh064 and FisN_9Hh064) or (FisN_4Hu341) or (FisN_10Hu260 and FisN_10Lh273 and FisN_10Lu275 and FisN_10Hh273)

519. RXN-10994
   an apo-[VibB aryl-carrier protein] + CoA <-> a holo-[VibB aryl-carrier protein] + adenosine 3',5'-bisphosphate + H+  (cytosol)
   Genes: (FisN_9Lh064 and FisN_9Hh064) or (FisN_4Hu341) or (FisN_10Hu260 and FisN_10Lh273 and FisN_10Lu275 and FisN_10Hh273)

520. geranylgeranyl diphosphate/geranylgeranyl-bacteriochlorophyllide a reductase (RXN-10625)
   geranylgeranyl diphosphate + 3 NADPH + 3 H+ -> phytyl diphosphate + 3 NADP+  (cytosol)
   Genes: FisN_3Hh523 and FisN_3Lh523

521. (6-4) PHR (RXN-10771)
   a (6-4) photoproduct (in DNA) + hν -> two adjacent pyrimidine nucleosides in DNA  (cytosol)
   Genes: FisN_12Lh323 and FisN_12Hh323

522. RXN-10857
   7,8-dihydromonapterin -> glycolaldehyde + 6-(hydroxymethyl)-7,8-dihydropterin  (cytosol)
   Genes: FisN_31Lh092 and FisN_31Hh092

523. 4-coumarate--CoA ligase (RXN-10919)
   sinapate + CoA + ATP -> sinapoyl-CoA + AMP + diphosphate  (cytosol)
   Genes: (FisN_5Lh284 and FisN_5Hh284) or (FisN_32Hu037)

524. RXN-13728
   sinapoyl-CoA + 16-hydroxypalmitate <-> CoA + 16-sinapoyloxypalmitate  (cytosol)
   Genes: FisN_12Hh071 and FisN_12Lh071

525. D-myo-Inositol 1,3,4-trisphosphate 1-phosphohydrolase (RXN-10939)
   D-myo-inositol (1,3,4)-trisphosphate + H2O -> phosphate + D-myo-inositol (3,4)-bisphosphate  (cytosol)
   Genes: FisN_2Lh468 and FisN_2Hh468

526. inositol polyphosphate-4-phosphatase (RXN-10960)
   D-myo-inositol (3,4)-bisphosphate + H2O -> 1D-myo-inositol 3-monophosphate + phosphate  (cytosol)
   Genes: (FisN_7Lh191) or (FisN_7Hh191)

527. RXN-10948
   D-myo-inositol (4,5)-bisphosphate + ATP -> H+ + D-myo-inositol (1,4,5)-trisphosphate + ADP  (cytosol)
   Genes: FisN_21Lh174 and FisN_21Hh174

528. ATP:1D-myo-inositol-1,4,5-trisphosphate 3,6-phosphotransferase (RXN-13197)
   2 ATP + D-myo-inositol (1,4,5)-trisphosphate -> D-myo-inositol 1,3,4,5,6-pentakisphosphate + 2 ADP + 2 H+  (cytosol)
   Genes: FisN_21Lh174 and FisN_21Hh174

529. RXN-10963
   a diphospho-1D-myo-inositol tetrakisphosphate + H2O <-> D-myo-inositol 1,3,4,5,6-pentakisphosphate + phosphate + H+  (cytosol)
   Genes: (FisN_1Lh414 and FisN_1Hh414) or (FisN_29Hh100 and FisN_29Lh100) or (FisN_8Lh261 and FisN_8Hh261)

530. myo-inositol-1(or 4)-monophosphatase (RXN-10949)
   a myo-inositol monophosphate + H2O -> myo-inositol + phosphate  (cytosol)
   Genes: (FisN_3Lh350 and FisN_3Lh351 and FisN_3Hh351 and FisN_3Hh350) or (FisN_2Lh468 and FisN_2Hh468) or (FisN_12Hh239 and FisN_12Lh239) or (FisN_4Hh085) or (FisN_4Lh085)

531. CDP-diacylglycerol--inositol 3-phosphatidyltransferase (RXN-20525)
   a CDP-1-acyl-2-arachidonoyl-glycerol + myo-inositol -> a 1-acyl-2-arachidonoyl-phosphatidylinositol + CMP + H+  (cytosol)
   Genes: FisN_5Hu065

532. phosphatidylinositol 4-kinase A (RXN-20526)
   a 1-acyl-2-arachidonoyl-phosphatidylinositol + ATP -> a 1-acyl-2-arachidonoyl-phosphatidylinositol 4-phosphate + ADP + H+  (cytosol)
   Genes: (FisN_20Lh104 and FisN_20Hh104) or (FisN_13Hh383 and FisN_13Lh383) or (FisN_1Hh411 and FisN_1Lh411) or (FisN_14Hh148) or (FisN_14Lh148) or (FisN_21Hu002 and FisN_6Hh001 and FisN_6Lh001) or (FisN_4Lh049 and FisN_4Hh049)

533. 1-phosphatidylinositol-4-phosphate 5-kinase (RXN-20527)
   a 1-acyl-2-arachidonoyl-phosphatidylinositol 4-phosphate + ATP -> a 1-acyl-2-arachidonoyl-sn-glycero-3-phospho-D-myo-inositol 4,5-bisphosphate + ADP + H+  (cytosol)
   Genes: (FisN_17Lh209 and FisN_17Hh209) or (FisN_29Lh026 and FisN_29Hh026) or (FisN_9Hh236 and FisN_9Lh236) or (FisN_4Hh022 and FisN_4Lh022) or (FisN_8Lh137 and FisN_8Hh137)

534. myo-inositol-1(or 4)-monophosphatase (RXN-10953)
   1D-myo-inositol 5-monophosphate + H2O -> myo-inositol + phosphate  (cytosol)
   Genes: (FisN_12Hh239 and FisN_12Lh239) or (FisN_3Lh350 and FisN_3Lh351 and FisN_3Hh351 and FisN_3Hh350) or (FisN_2Lh468 and FisN_2Hh468) or (FisN_4Hh085) or (FisN_4Lh085)

535. myo-inositol-1(or 4)-monophosphatase (RXN-10954)
   1D-myo-inositol 6-monophosphate + H2O -> myo-inositol + phosphate  (cytosol)
   Genes: (FisN_3Lh350 and FisN_3Lh351 and FisN_3Hh351 and FisN_3Hh350) or (FisN_12Hh239 and FisN_12Lh239) or (FisN_2Lh468 and FisN_2Hh468) or (FisN_4Hh085) or (FisN_4Lh085)

536. inositol polyphosphate-4-phosphatase (RXN-10959)
   D-myo-inositol (1,3,4)-trisphosphate + H2O -> D-myo-inositol (1,3)-bisphosphate + phosphate  (cytosol)
   Genes: (FisN_7Lh191) or (FisN_7Hh191)

537. RXN-10965
   1D-myo-inositol 1,5-bis(diphosphate) 2,3,4,6-tetrakisphosphate + H2O <-> H+ + 1D-myoinositol 5-diphosphate 1,2,3,4,6-pentakisphosphate + phosphate  (cytosol)
   Genes: (FisN_1Lh414 and FisN_1Hh414) or (FisN_29Hh100 and FisN_29Lh100) or (FisN_8Lh261 and FisN_8Hh261)

538. 5-Diphosphoinositol pentakisphosphate diphosphohydrolase (RXN-10964)
   1D-myoinositol 5-diphosphate 1,2,3,4,6-pentakisphosphate + H2O -> phytate + phosphate + H+  (cytosol)
   Genes: (FisN_29Hh100 and FisN_29Lh100) or (FisN_1Lh414 and FisN_1Hh414) or (FisN_8Lh261 and FisN_8Hh261)

539. RXN-10977
   1D-myo-inositol 1-diphosphate 2,3,4,5,6-pentakisphosphate + H2O <-> phytate + phosphate + H+  (cytosol)
   Genes: (FisN_1Lh414 and FisN_1Hh414) or (FisN_29Hh100 and FisN_29Lh100) or (FisN_8Lh261 and FisN_8Hh261)

540. RXN-10978
   1D-myo-inositol 3-diphosphate 1,2,4,5,6-pentakisphosphate + H2O <-> phytate + phosphate + 2 H+  (cytosol)
   Genes: (FisN_1Lh414 and FisN_1Hh414) or (FisN_29Hh100 and FisN_29Lh100) or (FisN_8Lh261 and FisN_8Hh261)

541. RXN-7186
   1D-myo-inositol (1,2,3,4,6)-pentakisphosphate + ATP <-> H+ + phytate + ADP  (cytosol)
   Genes: FisN_21Lh174 and FisN_21Hh174

542. RXN-10975
   1D-myo-inositol 1,5-bis(diphosphate) 2,3,4,6-tetrakisphosphate + H2O <-> H+ + 1D-myo-inositol 1-diphosphate 2,3,4,5,6-pentakisphosphate + phosphate  (cytosol)
   Genes: (FisN_1Lh414 and FisN_1Hh414) or (FisN_29Hh100 and FisN_29Lh100) or (FisN_8Lh261 and FisN_8Hh261)

543. RXN-10976
   3,5-bisdiphosphoinositol-1D-myo-inositol 2,3,4,6-tetrakisphosphate + H2O <-> 1D-myo-inositol 3-diphosphate 1,2,4,5,6-pentakisphosphate + phosphate  (cytosol)
   Genes: (FisN_1Lh414 and FisN_1Hh414) or (FisN_8Lh261 and FisN_8Hh261) or (FisN_29Hh100 and FisN_29Lh100)

544. 1,4-dihydroxy-2-naphthoate octaprenyltransferase (RXN-11047)
   an all-trans-polyisoprenyl diphosphate + 1,4-dihydroxy-2-naphthoate + H+ -> a 2-demethylmenaquinol + diphosphate + CO2  (cytosol)
   Genes: FisN_29Lh071

545. chromosome transmission fidelity protein 1 (RXN-11109)
   wound RNA + ATP + H2O -> an unwound RNA + ADP + phosphate + H+  (cytosol)
   Genes: (FisN_9Lh046 and FisN_9Hh046) or (FisN_22Lh236 and FisN_22Hh236) or (FisN_23Hh085 and FisN_23Lh085) or (FisN_13Hh103 and FisN_13Lh103) or (FisN_12Hu168 and FisN_12Lh174 and FisN_12Hh174) or (FisN_12Lh310 and FisN_12Hh310) or (FisN_12Hh147 and FisN_12Lh147) or (FisN_3Lh136) or (FisN_10Hh086) or (FisN_17Lh298 and FisN_17Hh298) or (FisN_1Hh270 and FisN_1Lh270) or (FisN_15Hh019 and FisN_15Lh019) or (FisN_12Lh221 and FisN_12Hh221) or (FisN_25Hh143 and FisN_25Lh143) or (FisN_32Lu038) or (FisN_7Hh128 and FisN_7Lh128) or (FisN_9Lh200 and FisN_9Hh200) or (FisN_12Lh037 and FisN_12Hh037) or (FisN_1Hh665 and FisN_1Lh665) or (FisN_21Lh030 and FisN_21Hh030) or (FisN_24Hh078 and FisN_24Lh078) or (FisN_3Hh624 and FisN_3Lh624) or (FisN_17Hh168 and FisN_17Lh168) or (FisN_21Hh005 and FisN_21Lh005) or (FisN_2Hh281 and FisN_2Lh281) or (FisN_1Lh193 and FisN_1Hh193) or (FisN_8Hh170) or (FisN_1Hh587 and FisN_1Lh587) or (FisN_8Lh239 and FisN_8Hh239) or (FisN_21Lh142 and FisN_21Hh142) or (FisN_23Lh147) or (FisN_10Hh072 and FisN_10Lh072) or (FisN_6Lh334 and FisN_6Hh334) or (FisN_4Hh399 and FisN_4Lh399) or (FisN_34Hh030 and FisN_34Lh030) or (FisN_9Hh058 and FisN_9Hu059 and FisN_9Lh058) or (FisN_1Lh280 and FisN_1Hh280) or (FisN_23Hu137) or (FisN_3Hh136) or (FisN_3Lh040 and FisN_3Hh040) or (FisN_4Hh339) or (FisN_13Hh206) or (FisN_7Hh114) or (FisN_4Lh570) or (FisN_3Hh147) or (FisN_26Hh055) or (FisN_21Hu004) or (FisN_12Lh017) or (FisN_1Lh455) or (FisN_22Hh166) or (FisN_32Lh071) or (FisN_13Lh206) or (FisN_1Lh585) or (FisN_12Hh270) or (FisN_16Hh020) or (FisN_9Hh102) or (FisN_2Lh293) or (FisN_22Lh145) or (FisN_9Lh102) or (FisN_16Lh310) or (FisN_5Hh396) or (FisN_13Lh230) or (FisN_19Lh082) or (FisN_1Hh455) or (FisN_32Hh071) or (FisN_12Hh240) or (FisN_22Lh030) or (FisN_4Hh029) or (FisN_2Lh593) or (FisN_14Hh316) or (FisN_3Lh143) or (FisN_4Hh570) or (FisN_1Hh585) or (FisN_28Hh034) or (FisN_3Hh143) or (FisN_22Lh166) or (FisN_5Lh396) or (FisN_4Hh353) or (FisN_7Lh114) or (FisN_7Hh160) or (FisN_22Hh145) or (FisN_7Lh160) or (FisN_17Hh226) or (FisN_6Lh274) or (FisN_12Hh017) or (FisN_12Lh240) or (FisN_8Lh288) or (FisN_2Hh293) or (FisN_8Hh288) or (FisN_22Hh030) or (FisN_14Lh316) or (FisN_26Lh055) or (FisN_20Lh251) or (FisN_17Lh226) or (FisN_19Hh082) or (FisN_3Hu437) or (FisN_12Lh270) or (FisN_13Hh230) or (FisN_4Lh029) or (FisN_1Hh478) or (FisN_4Lh339) or (FisN_16Hh310) or (FisN_4Lh353) or (FisN_20Hh251) or (FisN_2Hh593) or (FisN_3Lh147) or (FisN_6Hh274) or (FisN_28Lh034)

546. ATP-dependent DNA helicase HFM1/MER3 (RXN-11135)
   ATP + H2O + a supercoiled duplex DNA -> ADP + phosphate + H+ + 2 a single stranded DNA  (cytosol)
   Genes: (FisN_19Lh195 and FisN_19Hh195) or (FisN_1Hh332 and FisN_1Lh332) or (FisN_1Lh481 and FisN_1Hh481) or (FisN_20Lh258 and FisN_5Hh187 and FisN_20Lh149 and FisN_5Lh187 and FisN_20Hh149 and FisN_20Hh006 and FisN_20Lh006) or (FisN_17Hh210 and FisN_17Lh210) or (FisN_2Hh439 and FisN_2Lh439) or (FisN_5Lh054 and FisN_5Hh054) or (FisN_2Lh593 and FisN_2Hh593) or (FisN_18Hh079 and FisN_18Lh079) or (FisN_5Lh325 and FisN_5Hh325) or (FisN_1Hh635 and FisN_1Lh635) or (FisN_11Lh199 and FisN_11Hh199) or (FisN_17Hh263 and FisN_17Lh263) or (FisN_21Hh276 and FisN_21Lh276) or (FisN_10Hh256 and FisN_10Lh256) or (FisN_13Lh206 and FisN_13Hh206) or (FisN_5Lh064) or (FisN_1Lh006 and FisN_1Hh006) or (FisN_13Lh046 and FisN_13Hh046) or (FisN_14Lh081 and FisN_14Hh081) or (FisN_4Lh383) or (FisN_22Lh031 and FisN_22Hh031) or (FisN_24Hu253 and FisN_27Lu004) or (FisN_16Hh132 and FisN_16Lh132) or (FisN_10Hh194 and FisN_10Lh194) or (FisN_4Hh383) or (FisN_5Hh135 and FisN_5Lh135) or (FisN_9Hh214 and FisN_9Lh214) or (FisN_21Hh049 and FisN_21Lh049) or (FisN_5Hh298 and FisN_5Lh298) or (FisN_16Lh054 and FisN_16Hh054) or (FisN_6Lh140 and FisN_6Hh140) or (FisN_6Lh012 and FisN_6Hh012) or (FisN_15Lh245 and FisN_15Hh245) or (FisN_32Lu038) or (FisN_16Hh304 and FisN_16Lh304) or (FisN_11Lh146 and FisN_11Hh146) or (FisN_6Hh269 and FisN_6Lh269) or (FisN_2Hh164 and FisN_2Lh164) or (FisN_1Hh055 and FisN_1Lh055) or (FisN_23Hh147) or (FisN_5Hh348 and FisN_5Lh348) or (FisN_5Hh064) or (FisN_4Hh499) or (FisN_11Hh220) or (FisN_4Lh499) or (FisN_11Hh258) or (FisN_11Lh220) or (FisN_11Lh258) or (FisN_1Hh689) or (FisN_21Lh060) or (FisN_1Lh689) or (FisN_21Hh060) or (FisN_23Lh147)

547. DNA primase large subunit (RXN0-5021)
   a single stranded DNA + a ribonucleoside triphosphate -> ssDNA/pppN(pN)n-1 hybrid + diphosphate  (cytosol)
   Genes: (FisN_13Hh150 and FisN_13Lh150) or (FisN_10Hh293 and FisN_10Lh293) or (FisN_8Hh228 and FisN_8Lh228) or (FisN_21Hh276 and FisN_21Lh276) or (FisN_18Hh229 and FisN_18Lh229)

548. ACL5 (RXN-11190)
   S-adenosyl 3-(methylsulfanyl)propylamine + spermidine -> S-methyl-5'-thioadenosine + thermospermine + H+  (cytosol)
   Genes: FisN_5Hu218

549. carboxylesterase (RXN-11192)
   cocaine + H2O -> H+ + ecgonine methyl ester + benzoate  (cytosol)
   Genes: FisN_12Hh049 and FisN_12Lh049

550. cytochrome-b5 reductase (RXN-11195)
   2 a ferrihemoglobin + NADH -> 2 a ferrohemoglobin + NAD+ + H+  (cytosol)
   Genes: (FisN_6Lh194 and FisN_6Hh194) or (FisN_15Lh306 and FisN_15Hh306) or (FisN_19Hh096 and FisN_19Lh096) or (FisN_3Hh522 and FisN_3Lh522) or (FisN_24Lh200 and FisN_24Hh200) or (FisN_25Lh153 and FisN_25Hh153)

551. D-amino-acid dehydrogenase (RXN-11196)
   D-proline + a ubiquinone -> 1-pyrroline-2-carboxylate + a ubiquinol + H+  (cytosol)
   Genes: FisN_7Hh275 and FisN_7Lh275

552. RXN-11217
   hydantoin + H2O <-> H+ + N-carbamoylglycine  (cytosol)
   Genes: FisN_35Hh042 and FisN_35Lh042

553. 4-coumarate--CoA ligase (RXN-1122)
   CoA + ATP + 5-hydroxyferulate -> 5-hydroxy-feruloyl-CoA + AMP + diphosphate  (cytosol)
   Genes: (FisN_5Lh284 and FisN_5Hh284) or (FisN_32Hu037)

554. 4-hydroxybenzoate polyprenyltransferase (RXN-11368)
   an isoprenoid diphosphate + 4-Hydroxybenzoate -> a 4-hydroxy-3-polyprenylbenzoate + diphosphate  (cytosol)
   Genes: FisN_7Hu027 and FisN_7Lh026 and FisN_7Hu028

555. (all-E) hexaprenyl diphosphate synthase (RXN-11485)
   geranylgeranyl diphosphate + 2 3-methylbut-3-en-1-yl diphosphate -> all-trans-hexaprenyl diphosphate + 2 diphosphate  (cytosol)
   Genes: (FisN_21Lh269 and FisN_21Hh269) or (FisN_21Hu074)

556. Os03g0599800 protein (RXN-11552)
   UDP-β-L-arabinofuranose <-> UDP-β-L-arabinopyranose  (cytosol)
   Genes: FisN_20Lh130 and FisN_20Hh130

557. C1A heparanase (RXN-11553)
   heparan sulfate containing a glucuronate--N,3-O-disulfo-D-glucosamine disaccharide + H2O -> short heparan sulfate fragments  (cytosol)
   Genes: (FisN_15Lh313 and FisN_15Hh313) or (FisN_13Hh124 and FisN_13Lh124) or (FisN_7Hu027 and FisN_7Lh026 and FisN_7Hu028)

558. RXN-11554
   heparan sulfate containing a glucuronate--N,6-O-disulfo-D-glucosamine disaccharide + H2O <-> short heparan sulfate fragments  (cytosol)
   Genes: (FisN_13Hh124 and FisN_13Lh124) or (FisN_15Lh313 and FisN_15Hh313) or (FisN_7Hu027 and FisN_7Lh026 and FisN_7Hu028)

559. N-acetyl-D-galactosamine-6-sulfate 6-sulfohydrolase (RXN-11568)
   H2O + [keratan]-galactose 6'-sulfate -> [keratan]-galactose + sulfate + H+  (cytosol)
   Genes: FisN_3Hh565 and FisN_3Lh565

560. 23S rRNA (guanine2445-N2)-methyltransferase (RXN-11574)
   S-adenosyl-L-methionine + a guanine2445 in 23S rRNA -> an N2-methylguanine2445 in 23S rRNA + S-adenosyl-L-homocysteine + H+  (cytosol)
   Genes: FisN_15Hh263 and FisN_15Lh263

561. 16S rRNA (guanine527-N7)-methyltransferase (RXN-11578)
   S-adenosyl-L-methionine + a guanine527 in 16S rRNA -> S-adenosyl-L-homocysteine + an N7-methylguanine527 in 16S rRNA  (cytosol)
   Genes: FisN_3Lh254 and FisN_3Hh254